NAD biosynthesis in Candidatus Hamiltonella defensa Bemisia tabaci MEAM1

Genome GCF_002285855.1 (Gammaproteobacteria); 5 of 9 orthologous groups present.

- NadB, Aspartate oxidase (COG0029; EC 1.4.3.16): BA171_RS05310 (WP_046493601.1, 536 aa)
  L-aspartate + O2 = iminosuccinate + H2O2
- NadA, Quinolinate synthase (COG0379; EC 2.5.1.72): BA171_RS02775 (WP_016856921.1, 353 aa)
  iminosuccinate + dihydroxyacetone phosphate = quinolinate + phosphate + 2 H2O + H(+)
- NadC, Nicotinate-nucleotide pyrophosphorylase (COG0157; EC 2.4.2.19): BA171_RS00175 (WP_040056137.1, 327 aa)
  nicotinate beta-D-ribonucleotide + CO2 + diphosphate = quinolinate + 5-phospho-alpha-D-ribose 1-diphosphate + 2 H(+)
- NadD, Nicotinate mononucleotide adenylyltransferase (COG1057; EC 2.7.7.18): BA171_RS02845 (WP_016856953.1, 227 aa)
  nicotinate beta-D-ribonucleotide + ATP + H(+) = deamido-NAD(+) + diphosphate
- NadE, NAD+ synthase (COG0171; EC 6.3.1.5): BA171_RS04620 (WP_016857291.1, 538 aa)
  deamido-NAD(+) + NH4(+) + ATP = AMP + diphosphate + NAD(+) + H(+)
Not found in this genome: PncB (COG1488), NadR (COG1056), PncC (COG1546), NadR3 (COG3172)
